Organism: Natronobacterium haloterrestre. Proteins placed by automatic annotation (unreviewed entries).

Member: GTP cyclohydrolase IV (EC 3.5.4.39). Genes: mptA (SAMN05444422_101134, A0A1I1D6C4)
  GTP + H2O = 7,8-dihydroneopterin 2',3'-cyclic phosphate + formate + diphosphate + H(+) [RHEA:25860]

Pathway: 5,6,7,8-tetrahydromethanopterin biosynthesis (cofactor biosynthesis) in Natronobacterium haloterrestre.
